A KEGG organism pathway
Organism: Mycobacteroides salmoniphilum (Prokaryotes > Bacteria > Actinomycetota > Mycobacteroides)
Derived from the reference map by orthology, which does not show that the pathway is active here.

Genes
  rnc (DSM43276_03048): Ribonuclease 3 [K03685; EC 3.1.26.3]
  orn (DSM43276_01391): Oligoribonuclease [K13288; EC 3.1.-.-]

Name of this pathway: Ribosome biogenesis in eukaryotes - Mycobacteroides salmoniphilum
KEGG pathway msal03008
Class: Genetic Information Processing > Translation

Ribosomes are the cellular factories responsible for making proteins. In eukaryotes, ribosome biogenesis involves the production and correct assembly of four rRNAs and about 80 ribosomal proteins. It requires hundreds of factors not present in the mature particle. In the absence of these proteins, ribosome biogenesis is stalled and cell growth is terminated even under optimal growth conditions. The primary pre-rRNA transcript is assembled into the 90S pre-ribosome, which contains both 40S and 60S assembly factors. Within this complex, the pre-rRNA is cleaved. pre-60S ribosomes are subjected to several sequential processing steps in the nucleoplasm involving numerous assembly intermediates before it is exported to the cytoplasm and matured into the 60S ribosomal subunit. The pre-40S ribosome is matured to the small ribosomal subunit in the cytoplasm by cleavage.
